Pentose and glucuronate interconversion in Mangrovicoccus algicola

Class: Carbohydrate metabolism. Proteins placed by automatic annotation (unreviewed entries).

Member: glucuronate isomerase (EC 5.3.1.12). Genes: uxaC (ICN82_08355, A0A8J6YUW7)
  D-glucuronate = D-fructuronate [RHEA:13049]
  aldehydo-D-galacturonate = keto-D-tagaturonate [RHEA:27702]
Member: mannonate dehydratase (EC 4.2.1.8). Genes: uxuA (ICN82_11800, A0A8J6YZL4), uxuA (ICN82_01025, A0A8J7CIQ7)
  D-mannonate = 2-dehydro-3-deoxy-D-gluconate + H2O [RHEA:20097]
